Amycolatopsis sp. DG1A-15b

Carbohydrate-active enzymes of this genome, by CAZy family (locus or protein name [GenBank protein]).
Taxonomy ID: 3052846
Lineage: cellular organisms; Bacteria; Bacillati; Actinomycetota; Actinomycetes; Pseudonocardiales; Pseudonocardiaceae; Amycolatopsis; unclassified Amycolatopsis
Glycoside Hydrolases (GH) in 253 proteins; GlycosylTransferases (GT) in 99 proteins; Polysaccharide Lyases (PL) in 15 proteins; Carbohydrate Esterases (CE) in 30 proteins; Auxiliary Activitys (AA) in 5 proteins; Carbohydrate-Binding Modules (CBM) in 145 proteins

GH1
  QRY02_30105 [WIX85474.1]
  QRY02_01670 [WIX89185.1]
  QRY02_37935 [WIX86905.1]
  QRY02_32425 [WIX85894.1]
  QRY02_16225 [WIX93424.1]
GH2
  QRY02_05430 [WIX89891.1]
  QRY02_13975 [WIX91470.1]
  QRY02_07040 [WIX90194.1]
  QRY02_11990 [WIX91117.1]
  QRY02_17815 [WIX92200.1]
  QRY02_05695 [WIX89942.1]
  QRY02_11290 [WIX90982.1]
  QRY02_12320 [WIX91181.1]
  QRY02_46005 [WIX88397.1]
  QRY02_17250 [WIX92093.1]
  QRY02_44345 [WIX88086.1]
  QRY02_26515 [WIX93495.1]
GH2+CBM13
  QRY02_13280 [WIX91360.1]
GH2+CBM35
  QRY02_21625 [WIX92893.1]
GH3
  QRY02_44280 [WIX88074.1]
  QRY02_33750 [WIX86139.1]
  QRY02_11805 [WIX91082.1]
  QRY02_46345 [WIX88463.1]
  QRY02_09215 [WIX90583.1]
  QRY02_26330 [WIX84765.1]
  QRY02_11100 [WIX90948.1]
  QRY02_42390 [WIX87721.1]
  QRY02_27440 [WIX84967.1]
  QRY02_30130 [WIX93531.1]
  QRY02_34680 [WIX93584.1]
GH3+CBM6
  QRY02_11015 [WIX90932.1]
GH4
  QRY02_44520 [WIX88113.1]
  QRY02_08405 [WIX90429.1]
  QRY02_43550 [WIX87942.1]
GH5
  QRY02_26365 [WIX84772.1]
  QRY02_10245 [WIX90781.1]
  QRY02_01260 [WIX89109.1]
  QRY02_02935 [WIX89424.1]
GH5+CBM2
  QRY02_16195 [WIX91890.1]
  QRY02_13300 [WIX91364.1]
GH6
  QRY02_13080 [WIX91324.1]
  QRY02_20730 [WIX92733.1]
GH6+CBM2
  QRY02_09150 [WIX90572.1]
GH8
  QRY02_45250 [WIX88253.1]
GH9+CBM3+CBM3
  QRY02_08495 [WIX90446.1]
GH10
  QRY02_11840 [WIX91089.1]
GH10+CBM13+GH62
  QRY02_09170 (fragment) [WIX90575.1]
GH10+CBM2
  QRY02_09235 [WIX90587.1]
  QRY02_06245 [WIX90044.1]
GH11
  QRY02_44815 [WIX88170.1]
GH12
  QRY02_06255 [WIX90046.1]
  QRY02_05075 [WIX89826.1]
  QRY02_42070 [WIX93669.1]
GH13
  QRY02_05675 [WIX89938.1]
  QRY02_02500 [WIX89344.1]
  QRY02_02485 (TreY) [WIX89341.1]
  QRY02_25380 [WIX84585.1]
  QRY02_02505 (TreS) [WIX89345.1]
  QRY02_24835 [WIX84485.1]
GH15
  QRY02_34095 (OtsB) [WIX86201.1]
  QRY02_33510 [WIX86093.1]
  QRY02_12290 [WIX91175.1]
  QRY02_16975 [WIX92039.1]
  QRY02_20460 [WIX92682.1]
  QRY02_44850 [WIX88177.1]
GH16+CBM13
  QRY02_32465 [WIX85902.1]
GH16+CBM6
  QRY02_38180 [WIX86950.1]
GH18
  QRY02_04045 [WIX89630.1]
  QRY02_42915 [WIX87823.1]
  QRY02_27155 [WIX84915.1]
  QRY02_01785 [WIX89206.1]
GH18+CBM16
  QRY02_14360 [WIX91545.1]
GH18+CBM5
  QRY02_26190 [WIX84739.1]
GH20
  QRY02_21505 [WIX92871.1]
  QRY02_30870 [WIX85613.1]
  QRY02_06420 [WIX90078.1]
GH20+CBM5
  QRY02_24105 [WIX84348.1]
GH25
  QRY02_15675 [WIX91792.1]
  QRY02_30810 [WIX85603.1]
  QRY02_35905 [WIX86533.1]
  QRY02_18285 [WIX92287.1]
  QRY02_35900 [WIX86532.1]
  QRY02_18305 (fragment) [WIX93719.1]
GH27
  QRY02_07405 (fragment) [WIX93361.1]
  QRY02_46490 [WIX88491.1]
GH27+CBM13
  QRY02_26380 [WIX84774.1]
  QRY02_06955 [WIX90178.1]
  QRY02_47380 [WIX88658.1]
  QRY02_35645 [WIX93594.1]
GH27+CBM35
  QRY02_24755 [WIX84472.1]
GH27+CBM51
  QRY02_41950 [WIX87640.1]
GH28
  QRY02_45415 [WIX88286.1]
  QRY02_29900 [WIX85435.1]
  QRY02_10360 [WIX90803.1]
GH29
  QRY02_16390 [WIX91927.1]
GH29+CBM13
  QRY02_05180 [WIX89845.1]
  QRY02_06265 [WIX90048.1]
GH29+CBM32
  QRY02_45425 [WIX88287.1]
GH30
  QRY02_00490 [WIX88963.1]
GH30+CBM13
  QRY02_26960 [WIX84879.1]
  QRY02_32480 [WIX85903.1]
GH31
  QRY02_10990 [WIX90927.1]
GH32+CBM38
  QRY02_17195 [WIX92082.1]
GH33
  QRY02_10065 [WIX90747.1]
GH35
  QRY02_26965 [WIX84880.1]
  QRY02_11470 [WIX91016.1]
GH35+CBM51
  QRY02_11190 [WIX90964.1]
GH36
  QRY02_17225 [WIX92088.1]
  QRY02_15350 [WIX91732.1]
  QRY02_46990 [WIX88584.1]
GH38
  QRY02_01225 [WIX89102.1]
GH39+CBM13
  QRY02_06300 [WIX90055.1]
  QRY02_08500 [WIX90447.1]
GH42
  QRY02_19120 (fragment) [WIX93442.1]
GH43
  QRY02_06045 [WIX90007.1]
  QRY02_13285 (fragment) [WIX91361.1]
  QRY02_11465 [WIX91015.1]
  QRY02_17285 [WIX92100.1]
GH43+CBM13
  QRY02_01255 [WIX89108.1]
  QRY02_08505 [WIX90448.1]
GH43+CBM42
  QRY02_19125 [WIX92432.1]
  QRY02_01250 [WIX89107.1]
GH43+CBM6
  QRY02_06240 [WIX90043.1]
GH43+CBM61
  QRY02_17620 [WIX92162.1]
GH43+CBM91
  QRY02_23240 [WIX93197.1]
GH43+GH43
  QRY02_01245 [WIX89106.1]
  QRY02_06620 [WIX90117.1]
GH44+CBM2
  QRY02_17300 [WIX92103.1]
GH46
  QRY02_25735 [WIX84655.1]
GH51
  QRY02_11255 [WIX90975.1]
  QRY02_26970 [WIX84881.1]
GH51+CBM2
  QRY02_26730 [WIX84838.1]
GH53
  QRY02_18640 [WIX92349.1]
  QRY02_26540 [WIX84805.1]
GH54+CBM13
  QRY02_18340 [WIX92295.1]
  QRY02_09160 [WIX90574.1]
  QRY02_06270 [WIX90049.1]
GH54+CBM42
  QRY02_05040 [WIX89820.1]
  QRY02_46285 [WIX88451.1]
GH57
  QRY02_46015 [WIX88399.1]
GH59
  QRY02_18625 [WIX92347.1]
GH59+CBM13
  QRY02_09155 [WIX90573.1]
GH59+CBM13+CBM13
  QRY02_13920 [WIX91460.1]
GH63
  QRY02_05070 [WIX89825.1]
  QRY02_45430 [WIX88288.1]
GH64
  QRY02_44650 [WIX88137.1]
  QRY02_22400 (fragment) [WIX93471.1]
GH64+CBM6
  QRY02_07345 [WIX90245.1]
GH65
  QRY02_04565 [WIX89728.1]
GH67
  QRY02_09810 [WIX90700.1]
GH73
  QRY02_35200 [WIX86406.1]
GH74+CBM2
  QRY02_16125 [WIX91876.1]
GH75
  QRY02_40385 [WIX87351.1]
GH76
  QRY02_36385 [WIX86619.1]
  QRY02_10500 [WIX90831.1]
GH77
  QRY02_02475 (MalQ) [WIX89339.1]
GH78
  QRY02_43265 [WIX87889.1]
GH87+CBM32
  QRY02_25340 [WIX84577.1]
  QRY02_25345 [WIX84578.1]
GH88
  QRY02_45390 [WIX88281.1]
GH92
  QRY02_29020 [WIX85269.1]
  QRY02_27470 [WIX84973.1]
  QRY02_42610 [WIX87764.1]
  QRY02_32275 [WIX85867.1]
  QRY02_24600 [WIX84445.1]
  QRY02_12585 [WIX91232.1]
  QRY02_45735 [WIX88345.1]
  QRY02_45730 [WIX93695.1]
GH92+CBM32
  QRY02_25965 [WIX84700.1]
GH93
  QRY02_40540 [WIX87381.1]
GH95
  QRY02_21120 [WIX92804.1]
  QRY02_12420 [WIX91200.1]
  QRY02_21125 [WIX92805.1]
GH95+CBM13
  QRY02_09115 [WIX90565.1]
  QRY02_17650 [WIX93430.1]
GH105
  QRY02_45325 [WIX88268.1]
GH114
  QRY02_08425 [WIX90433.1]
GH115
  QRY02_11830 [WIX91087.1]
  QRY02_18635 [WIX92348.1]
GH127
  QRY02_06980 [WIX90183.1]
GH128
  QRY02_13890 [WIX91456.1]
GH141
  QRY02_45195 [WIX88242.1]
GH141+CBM13
  QRY02_06275 [WIX90050.1]
GH142
  QRY02_09670 [WIX90672.1]
GH146
  QRY02_18680 [WIX92356.1]
GH146+CBM35
  QRY02_06995 [WIX90186.1]
GH146+CBMnc
  QRY02_09125 [WIX90567.1]
GH154
  QRY02_05700 [WIX89943.1]
  QRY02_18595 [WIX92341.1]
GH160
  QRY02_22085 [WIX92978.1]
GH171
  QRY02_34685 [WIX86309.1]
GH184
  QRY02_43710 [WIX87972.1]
  QRY02_10120 [WIX90758.1]
GHnc
  QRY02_42580 [WIX87758.1]
  QRY02_47790 (fragment) [WIX88729.1]
  QRY02_30780 [WIX85597.1]
  QRY02_12965 [WIX91302.1]
  QRY02_17200 [WIX92083.1]
  QRY02_01870 [WIX89222.1]
  QRY02_30485 [WIX85545.1]
  QRY02_13895 [WIX91457.1]
  QRY02_27965 [WIX85068.1]
  QRY02_21075 [WIX92796.1]
  QRY02_08595 [WIX90466.1]
  QRY02_45905 [WIX93697.1]
  QRY02_30515 [WIX93535.1]
GHnc+CBM13
  QRY02_26315 [WIX84762.1]
  QRY02_45085 [WIX88223.1]
GHnc+CBM5
  QRY02_06440 [WIX90082.1]
GHnc+CBM50
  QRY02_33215 [WIX86040.1]
GT1
  QRY02_34260 [WIX86232.1]
  QRY02_08745 [WIX90494.1]
  QRY02_08565 [WIX90460.1]
  QRY02_27720 [WIX85020.1]
  QRY02_08605 [WIX90468.1]
  QRY02_18110 [WIX92254.1]
  QRY02_18070 [WIX92246.1]
  QRY02_03820 [WIX89588.1]
  QRY02_17990 [WIX92231.1]
  QRY02_40890 [WIX87441.1]
  QRY02_18065 [WIX92245.1]
  QRY02_42220 [WIX87689.1]
  QRY02_11665 [WIX91054.1]
  QRY02_18055 [WIX92243.1]
  QRY02_45290 [WIX88261.1]
  QRY02_13665 [WIX91412.1]
  QRY02_18090 [WIX92250.1]
  QRY02_12370 [WIX91190.1]
  QRY02_18095 [WIX92251.1]
  QRY02_08600 [WIX90467.1]
  QRY02_36205 [WIX86588.1]
  QRY02_18060 [WIX92244.1]
  QRY02_17340 [WIX92109.1]
  QRY02_18050 [WIX93432.1]
GT2
  QRY02_29595 [WIX85379.1]
  QRY02_15005 [WIX91664.1]
  QRY02_13620 [WIX91403.1]
  QRY02_24555 [WIX84436.1]
  QRY02_42800 [WIX87800.1]
  QRY02_09595 [WIX90657.1]
  QRY02_18330 [WIX92293.1]
  QRY02_09260 [WIX90592.1]
  QRY02_10590 [WIX90849.1]
  QRY02_38680 [WIX87039.1]
  QRY02_42960 [WIX87832.1]
  QRY02_13625 [WIX91404.1]
  QRY02_13000 [WIX91309.1]
  QRY02_42780 [WIX87797.1]
  QRY02_41470 [WIX87552.1]
  QRY02_40480 [WIX87369.1]
  QRY02_38710 [WIX87045.1]
  QRY02_28580 [WIX85186.1]
  QRY02_35180 [WIX86402.1]
  QRY02_26470 [WIX84792.1]
  QRY02_10660 [WIX90861.1]
  QRY02_10655 [WIX90860.1]
  QRY02_42775 [WIX87796.1]
  QRY02_35155 [WIX93587.1]
  QRY02_31115 [WIX93544.1]
GT4
  QRY02_26430 [WIX84784.1]
  QRY02_42955 [WIX87831.1]
  QRY02_42785 [WIX87798.1]
  QRY02_26455 [WIX84789.1]
  QRY02_38110 [WIX86937.1]
  QRY02_40395 [WIX87353.1]
  QRY02_26450 [WIX84788.1]
  QRY02_40210 [WIX87317.1]
  QRY02_32325 [WIX85876.1]
  QRY02_42770 [WIX87795.1]
  QRY02_10665 [WIX90862.1]
  QRY02_08355 [WIX93372.1]
  QRY02_40440 [WIX87361.1]
  QRY02_46000 [WIX88396.1]
  QRY02_39895 (MshA) [WIX87256.1]
  QRY02_38530 [WIX87012.1]
  QRY02_00275 [WIX88923.1]
  QRY02_27225 [WIX84927.1]
  QRY02_40215 [WIX87318.1]
  QRY02_11550 (GlgA) [WIX91032.1]
  QRY02_42790 [WIX93675.1]
  QRY02_32290 [WIX93552.1]
GT4+GT2
  QRY02_15685 [WIX91794.1]
GT4+GT4
  QRY02_38095 [WIX86934.1]
GT9
  QRY02_10620 [WIX90854.1]
  QRY02_10585 [WIX90848.1]
GT20
  QRY02_19425 (fragment) [WIX92487.1]
  QRY02_34090 [WIX86200.1]
  QRY02_00365 [WIX88938.1]
GT28
  QRY02_22425 (MurG) [WIX93042.1]
GT35
  QRY02_45770 (GlgP) [WIX88352.1]
GT39
  QRY02_30840 [WIX85608.1]
GT51
  QRY02_37140 [WIX86758.1]
  QRY02_46845 [WIX88556.1]
  QRY02_34890 [WIX86348.1]
  QRY02_04840 [WIX89781.1]
  QRY02_37135 [WIX86757.1]
GT53
  QRY02_26120 [WIX84725.1]
GT81
  QRY02_03465 [WIX89521.1]
  QRY02_42985 [WIX87837.1]
GT87
  QRY02_42670 [WIX87775.1]
  QRY02_32940 (fragment) [WIX85988.1]
  QRY02_42665 [WIX87774.1]
  QRY02_11605 [WIX91043.1]
  QRY02_08120 [WIX90385.1]
GT119
  QRY02_37775 [WIX86874.1]
  QRY02_22430 (FtsW) [WIX93043.1]
GTnc
  QRY02_10670 [WIX90863.1]
PL1
  QRY02_11450 [WIX91012.1]
PL3
  QRY02_11455 [WIX91013.1]
PL6
  QRY02_46720 [WIX88532.1]
PL7
  QRY02_09740 [WIX90686.1]
PL8
  QRY02_20850 [WIX92755.1]
PL9
  QRY02_28735 [WIX85216.1]
  QRY02_26510 [WIX84800.1]
PL11
  QRY02_26520 [WIX84801.1]
PL12
  QRY02_40425 [WIX87359.1]
PL26
  QRY02_26570 [WIX84811.1]
PL33
  QRY02_05725 [WIX89948.1]
PL38
  QRY02_21260 [WIX92827.1]
  QRY02_39315 [WIX87150.1]
PL42
  QRY02_26650 [WIX84826.1]
CE1
  QRY02_17635 [WIX92165.1]
  QRY02_09490 [WIX90637.1]
  QRY02_20740 [WIX92735.1]
  QRY02_26825 [WIX84855.1]
  QRY02_10490 [WIX90829.1]
CE1+CBM2
  QRY02_23440 [WIX93237.1]
CE1+GH10+CBM2
  QRY02_20380 [WIX92666.1]
CE3
  QRY02_26830 [WIX84856.1]
CE3+CBM13
  QRY02_06260 [WIX90047.1]
CE3+CBM2
  QRY02_06250 [WIX90045.1]
CE3+GH5+CBM2
  QRY02_26535 [WIX84804.1]
CE4
  QRY02_11845 (fragment) [WIX91090.1]
  QRY02_21045 [WIX92790.1]
  QRY02_44820 [WIX88171.1]
CE4+GT2
  QRY02_25320 [WIX84573.1]
CE5
  QRY02_06765 [WIX90143.1]
CE7
  QRY02_15505 [WIX91760.1]
CE8
  QRY02_11460 [WIX91014.1]
CE9
  QRY02_36290 (NagA) [WIX93605.1]
CE12
  QRY02_26530 [WIX84803.1]
  QRY02_26575 [WIX84812.1]
  QRY02_18645 [WIX92350.1]
  QRY02_18650 (fragment) [WIX92351.1]
CE14
  QRY02_38220 (McA) [WIX86958.1]
  QRY02_25885 [WIX84685.1]
  QRY02_29620 (MshB) [WIX85382.1]
  QRY02_29945 (McA) [WIX85444.1]
CEnc
  QRY02_17630 [WIX92164.1]
  QRY02_26525 [WIX84802.1]
AA10
  QRY02_07330 [WIX90242.1]
  QRY02_05305 [WIX89866.1]
  QRY02_44865 [WIX88180.1]
AA10+CBM12
  QRY02_36495 [WIX86640.1]
AA10+CBM2
  QRY02_16170 [WIX91885.1]
CBM2
  QRY02_10480 [WIX90827.1]
  QRY02_05750 [WIX89953.1]
  QRY02_09665 [WIX90671.1]
  QRY02_05745 [WIX89952.1]
  QRY02_20080 [WIX92611.1]
  QRY02_16155 [WIX91882.1]
CBM2+CE2
  QRY02_18970 [WIX92410.1]
CBM2+GH18
  QRY02_38955 [WIX87086.1]
  QRY02_38950 [WIX87085.1]
  QRY02_15385 [WIX93416.1]
CBM2+GH43+CBM91
  QRY02_06235 [WIX90042.1]
CBM2+GH48
  QRY02_16200 [WIX91891.1]
CBM2+GH5
  QRY02_30205 [WIX85492.1]
  QRY02_09690 [WIX90676.1]
CBM2+GH6
  QRY02_16190 (fragment) [WIX91889.1]
CBM2+PL31
  QRY02_11210 [WIX90968.1]
CBM4+GH9+CBM2
  QRY02_26375 [WIX84773.1]
CBM5
  QRY02_42935 [WIX87827.1]
CBM12
  QRY02_30185 [WIX85488.1]
CBM12+CBM12+GH19
  QRY02_30175 [WIX93532.1]
CBM13
  QRY02_16885 [WIX92022.1]
  QRY02_06285 [WIX90052.1]
  QRY02_44860 [WIX88179.1]
  QRY02_06985 [WIX90184.1]
  QRY02_44285 [WIX88075.1]
  QRY02_24395 [WIX84404.1]
  QRY02_08460 [WIX90440.1]
  QRY02_17625 [WIX92163.1]
  QRY02_17810 [WIX92199.1]
  QRY02_06990 [WIX90185.1]
  QRY02_18345 (fragment) [WIX92296.1]
  QRY02_09120 [WIX90566.1]
  QRY02_32475 [WIX93555.1]
CBM13+GH18
  QRY02_32485 [WIX85904.1]
CBM13+GH26
  QRY02_17240 [WIX92091.1]
CBM13+GH29
  QRY02_18350 [WIX92297.1]
CBM13+GH43
  QRY02_07000 [WIX90187.1]
CBM13+GH54
  QRY02_06295 [WIX90054.1]
  QRY02_07810 [WIX90329.1]
CBM13+GH55
  QRY02_45135 [WIX88230.1]
CBM13+GH62
  QRY02_04100 [WIX93333.1]
  QRY02_07815 [WIX90330.1]
  QRY02_04095 [WIX89640.1]
  QRY02_14150 [WIX91503.1]
CBM16+GH18
  QRY02_45515 [WIX88304.1]
  QRY02_27495 [WIX84977.1]
CBM32
  QRY02_47110 [WIX88606.1]
  QRY02_44510 [WIX88111.1]
  QRY02_37815 [WIX86881.1]
CBM32+CBM32
  QRY02_16485 [WIX91946.1]
CBM32+CBM32+GH16
  QRY02_16500 [WIX91949.1]
CBM32+CBM32+GH2
  QRY02_11575 [WIX91037.1]
CBM32+CBM32+GH3
  QRY02_16495 [WIX91948.1]
CBM32+CBM32+GH87
  QRY02_12410 [WIX91198.1]
CBM32+CBM35+CBM35+GH29
  QRY02_33995 [WIX86184.1]
CBM32+GH158
  QRY02_12090 [WIX91136.1]
CBM32+GH55
  QRY02_16505 [WIX91950.1]
CBM32+GH92
  QRY02_12600 [WIX91234.1]
CBM35
  QRY02_03490 [WIX89526.1]
  QRY02_09850 [WIX90706.1]
CBM35+CBM35+GH31
  QRY02_12075 [WIX91133.1]
CBM48+GH13
  QRY02_02490 (TreZ) [WIX89342.1]
  QRY02_05010 (GlgX) [WIX89814.1]
  QRY02_02495 (GlgX) [WIX89343.1]
  QRY02_02515 (GlgB) [WIX89347.1]
  QRY02_02480 (GlgX) [WIX89340.1]
CBM50
  QRY02_16705 [WIX91987.1]
CBM56+GH55
  QRY02_34015 [WIX86188.1]
CBM63
  QRY02_08795 [WIX90504.1]
CBM67+CBM67+CBM67+GH78
  QRY02_15710 [WIX91799.1]
CBM67+GH78
  QRY02_13780 [WIX91434.1]
CBM84+CBM84
  QRY02_27275 [WIX84936.1]
CBM92
  QRY02_09005 [WIX90546.1]
CBMnc
  QRY02_23130 [WIX93176.1]
  QRY02_16010 [WIX91853.1]